Organism: Desulfosporosinus lacus DSM 15449. Proteins placed by automatic annotation (unreviewed entries).

Sub-pathway: L-leucine from 3-methyl-2-oxobutanoate
Step 1 of 4: 2-isopropylmalate synthase (EC 2.3.3.13). Genes: leuA (SAMN02746098_04220, A0A1M6BRX8), leuA (SAMN02746098_04318, A0A1M6C9M5)
  3-methyl-2-oxobutanoate + acetyl-CoA + H2O = (2S)-2-isopropylmalate + CoA + H(+) [RHEA:21524]
Step 3 of 4: 3-isopropylmalate dehydrogenase (EC 1.1.1.85). Genes: leuB (SAMN02746098_04222, A0A1M6BS97)
  (2R,3S)-3-isopropylmalate + NAD(+) = 4-methyl-2-oxopentanoate + CO2 + NADH [RHEA:32271]
Step 4 of 4: branched-chain-amino-acid transaminase (EC 2.6.1.42). Genes: ilvE (SAMN02746098_04216, A0A1M6BRE8)
  L-isoleucine + 2-oxoglutarate = (S)-3-methyl-2-oxopentanoate + L-glutamate [RHEA:24801]
  L-leucine + 2-oxoglutarate = 4-methyl-2-oxopentanoate + L-glutamate [RHEA:18321]
  L-valine + 2-oxoglutarate = 3-methyl-2-oxobutanoate + L-glutamate [RHEA:24813]
Step 4 of 4: branched-chain-amino-acid transaminase (EC 2.6.1.42). Genes: SAMN02746098_05058 (A0A1M6G2Y8)
  L-valine + 2-oxoglutarate = 3-methyl-2-oxobutanoate + L-glutamate [RHEA:24813]
  L-isoleucine + 2-oxoglutarate = (S)-3-methyl-2-oxopentanoate + L-glutamate [RHEA:24801]
  L-leucine + 2-oxoglutarate = 4-methyl-2-oxopentanoate + L-glutamate [RHEA:18321]

Pathway: L-leucine biosynthesis (amino-acid biosynthesis) in Desulfosporosinus lacus DSM 15449.
